EMBL GEMs Pseudooceanicola atlanticus 22II s11g: Glutamate metabolism
Organism: Pseudooceanicola atlanticus 22II s11g
4 reactions and 8 genes.
The model file names no subsystems; reactions are grouped by the subsystem or pathway that their identifiers have in BiGG, VMH, KEGG or MetaCyc, so a group may be only a fragment of its pathway.

- ATP + L-Glutamate + Ammonium → ADP + L-Glutamine + H+ + Phosphate in the cytosol. Glutamine synthetase (EC 6.3.1.2), encoded by HF937_RS02180 [WP_043749272_1] or HF937_RS02190 [WP_043749782_1] or glnA [WP_043751029_1] or glnT [WP_043754731_1].
- 2-Oxoglutarate + L-Glutamine + H+ + Nicotinamide adenine dinucleotide phosphate - reduced → 2 L-Glutamate + Nicotinamide adenine dinucleotide phosphate in the cytosol. Glutamate synthase (NADPH) (EC 1.4.1.13), encoded by gltB [WP_043743559_1] and WP_081979395.1.
- L-Glutamate + H2O + Nicotinamide adenine dinucleotide → 2-Oxoglutarate + H+ + Nicotinamide adenine dinucleotide - reduced + Ammonium in the cytosol. Glutamate dehydrogenase  NAD (EC 1.4.1.4), encoded by WP_043749747.1.
- L-Glutamate + H2O + Nicotinamide adenine dinucleotide phosphate ⇌ 2-Oxoglutarate + H+ + Nicotinamide adenine dinucleotide phosphate - reduced + Ammonium in the cytosol. Glutamate dehydrogenase (NADP) (EC 1.4.1.4), encoded by HF937_RS05725 [WP_052418128_1].

Genes: HF937_RS02180, HF937_RS02190, glnA, glnT, WP_043749747.1, HF937_RS05725, gltB, WP_081979395.1